(R)-pantothenate biosynthesis in Porcincola intestinalis

Class: Cofactor biosynthesis. Proteins placed by automatic annotation (unreviewed entries).

Sub-pathway: (R)-pantoate from 3-methyl-2-oxobutanoate
Step 2 of 2: 2-dehydropantoate 2-reductase (EC 1.1.1.169). Genes: FYJ35_11875 (A0A6L5X5Q2)
  (R)-pantoate + NADP(+) = 2-dehydropantoate + NADPH + H(+) [RHEA:16233]
